EMBL GEMs Ketogulonicigenium vulgare WSH 001: Inorganic Ion Transport and Metabolism
Organism: Ketogulonicigenium vulgare WSH 001
38 reactions and 33 genes.
The model file names no subsystems; reactions are grouped by the subsystem or pathway that their identifiers have in BiGG, VMH, KEGG or MetaCyc, so a group may be only a fragment of its pathway.

reaction | equation | compartment | EC | gene rule | PMID
CLt3_2pp: Chloride transport out via proton antiport (2:1) (periplasm) | H+ [cytosol] + 2 Chloride [periplasm] => 2 Chloride [cytosol] + H+ [periplasm] | several | - | - | -
FE3DCITabcpp: Iron transport from ferric-dicitrate via ABC system (periplasm) | ATP [cytosol] + H2O [cytosol] + Fe(III)dicitrate [periplasm] => ADP [cytosol] + 2 Citrate [cytosol] + Fe3+ [cytosol] + H+ [cytosol] + Phosphate [cytosol] | several | - | YP_005796477.1 and YP_005796478.1 and YP_005796479.1 and YP_005796480.1 | -
FEENTERabcpp: Fe-enterobactin transport via ABC system (periplasm) | ATP [cytosol] + H2O [cytosol] + Fe-enterobactin [periplasm] => ADP [cytosol] + Fe-enterobactin [cytosol] + H+ [cytosol] + Phosphate [cytosol] | several | 3.6.3.34 | (YP_005793836.1 and YP_005793838.1 and YP_005794602.1 and YP_005796792.1) or (YP_005793836.1 and YP_005794602.1 and YP_005796791.1 and YP_005796792.1) | -
ENTERES2: Enterochelin Esterase (Fe containing) | Fe-enterobactin + 3 H2O => 3 2,3-dihydroxybenzoylserine + Fe3+ + 3 H+ | cytosol | - | - | -
FEENTERR1: Fe-enterobactin reduction (Fe(III)-unloading) | FADH2 + 2 Fe-enterobactin => 2 Enterochelin + FAD + 2 Fe2+ + 2 H+ | cytosol | - | - | -
FE2t3pp: Iron (Fe+2) transport out via proton antiport (periplasm) | Fe2+ [cytosol] + H+ [periplasm] => H+ [cytosol] + Fe2+ [periplasm] | several | - | YP_005796425.1 | -
FEENTERtex: Enterochelin transport (secretion periplasm) | Enterochelin [periplasm] + H+ [periplasm] => H+ [cytosol] + Enterochelin [extracellular space] | several | - | YP_005796356.1 | -
HG2abcpp: Mercury (Hg+2) ABC transporter (periplasm) | ATP [cytosol] + H2O [cytosol] + Hg2+ [cytosol] => ADP [cytosol] + H+ [cytosol] + Phosphate [cytosol] + Hg2+ [periplasm] | several | - | YP_005794365.1 | -
HG2t3pp: Mercury (Hg+2) transport out via proton antiport (periplasm) | Hg2+ [cytosol] + H+ [periplasm] => H+ [cytosol] + Hg2+ [periplasm] | several | - | YP_005796425.1 | -
MG2uabcpp: Magnesium (Mg+2) ABC transporter (ubtake, periplasm) | ATP [cytosol] + H2O [cytosol] + Magnesium [periplasm] => ADP [cytosol] + H+ [cytosol] + Magnesium [cytosol] + Phosphate [cytosol] | several | 3.6.3.2 | YP_005795618.1 or YP_005796538.1 | -
MOBDabcpp: Molybdate transport via ABC system (periplasm) | ATP [cytosol] + H2O [cytosol] + Molybdate [periplasm] => ADP [cytosol] + H+ [cytosol] + Molybdate [cytosol] + Phosphate [cytosol] | several | 3.6.3.29 | (YP_005794940.1 and YP_005794942.1 and YP_005794943.1) or (YP_005795728.1 and YP_005795729.1 and YP_005795730.1) or (YP_005793940.1 and YP_005793941.1 and YP_005793942.1 and YP_005794940.1) or (YP_005793942.1 and YP_005794940.1 and YP_005794942.1 and YP_005794943.1) or (YP_005794940.1 and YP_005794941.1 and YP_005794942.1 and YP_005794943.1) | -
NAt3_2pp: Sodium proton antiporter (H:NA is 2) (periplasm) | Sodium [cytosol] + 2 H+ [periplasm] => 2 H+ [cytosol] + Sodium [periplasm] | several | - | YP_005794301.1 | -
NAt3pp: Sodium transport out via proton antiport (cytoplasm to periplasm) | Sodium [cytosol] + H+ [periplasm] => H+ [cytosol] + Sodium [periplasm] | several | - | YP_005794736.1 | -
NH4tpp: Ammonia reversible transport (periplasm) | Ammonium [periplasm] <=> Ammonium [cytosol] | several | - | none (spontaneous) | -
NO3t7pp: Nitrate transport in via nitrite antiport (periplasm) | Nitrite [cytosol] + Nitrate [periplasm] => Nitrate [cytosol] + Nitrite [periplasm] | several | - | - | -
SALCHS4FEabcpp: Salmochelin S4 Fe III transport via ABC system periplasm | ATP [cytosol] + H2O [cytosol] + Salmochelin-S4-Fe-III [periplasm] => ADP [cytosol] + H+ [cytosol] + Phosphate [cytosol] + Salmochelin-S4-Fe-III [cytosol] | several | - | (YP_005793836.1 and YP_005793838.1 and YP_005794602.1 and YP_005796792.1) or (YP_005793836.1 and YP_005794602.1 and YP_005796791.1 and YP_005796792.1) | -
SALCHS4FER2: Salmochelin S4 Fe III reduction Fe III unloading | Reduced FMN + 2 Salmochelin-S4-Fe-III => 2 Fe2+ + FMN + 2 H+ + 2 Salmochelin-S4 | cytosol | - | - | -
SALCHS4tex: Salmochelin S4 transport secretion periplasm | H+ [periplasm] + Salmochelin-S4 [periplasm] => H+ [cytosol] + Salmochelin-S4 [extracellular space] | several | - | - | -
SULabcpp: Sulfate transport via ABC system (periplasm) | ATP [cytosol] + H2O [cytosol] + Sulfate [periplasm] => ADP [cytosol] + H+ [cytosol] + Phosphate [cytosol] + Sulfate [cytosol] | several | 3.6.3.25 | (YP_005794940.1 and YP_005794942.1 and YP_005794943.1) or (YP_005795728.1 and YP_005795729.1 and YP_005795730.1) or (YP_005793939.1 and YP_005793941.1 and YP_005793942.1 and YP_005794943.1) or (YP_005793940.1 and YP_005793941.1 and YP_005793942.1 and YP_005794940.1) or (YP_005793942.1 and YP_005794940.1 and YP_005794942.1 and YP_005794943.1) or (YP_005794940.1 and YP_005794941.1 and YP_005794942.1 and YP_005794943.1) | -
TSULabcpp: Thiosulfate transport via ABC system (periplasm) | ATP [cytosol] + H2O [cytosol] + Thiosulfate [periplasm] => ADP [cytosol] + H+ [cytosol] + Phosphate [cytosol] + Thiosulfate [cytosol] | several | 3.6.3.25 | (YP_005794940.1 and YP_005794942.1 and YP_005794943.1) or (YP_005793939.1 and YP_005793941.1 and YP_005793942.1 and YP_005794943.1) or (YP_005793940.1 and YP_005793941.1 and YP_005793942.1 and YP_005794940.1) or (YP_005793942.1 and YP_005794940.1 and YP_005794942.1 and YP_005794943.1) or (YP_005794940.1 and YP_005794941.1 and YP_005794942.1 and YP_005794943.1) | -
CD2abcpp: Cadmium (Cd+2) ABC transporter (periplasm) | ATP [cytosol] + Cadmium [cytosol] + H2O [cytosol] => ADP [cytosol] + H+ [cytosol] + Phosphate [cytosol] + Cadmium [periplasm] | several | 3.6.3.46 | YP_005794365.1 | -
CD2tpp: Cadmium (+2) transport in via permease (no H+) | Cadmium [periplasm] => Cadmium [cytosol] | several | - | - | -
CD2t3pp: Cadmium (Cd+2) transport out via proton antiport (periplasm) | Cadmium [cytosol] + H+ [periplasm] => H+ [cytosol] + Cadmium [periplasm] | several | - | YP_005793919.1 or YP_005796425.1 | -
COBALT2abcpp: Cobalt (Co+2) ABC transporter (periplasm) | ATP [cytosol] + Co2+ [cytosol] + H2O [cytosol] => ADP [cytosol] + H+ [cytosol] + Phosphate [cytosol] + Co2+ [periplasm] | several | - | YP_005794365.1 | -
COBALT2tpp: Cobalt transport in via permease (no H+) | Co2+ [periplasm] => Co2+ [cytosol] | several | - | - | -
COBALT2t3pp: Cobalt (Co+2) transport out via proton antiport (periplasm) | Co2+ [cytosol] + H+ [periplasm] => H+ [cytosol] + Co2+ [periplasm] | several | - | YP_005793919.1 or YP_005796425.1 | -
CU2abcpp: Copper (Cu+2) ABC transporter (periplasm) | ATP [cytosol] + Cu2+ [cytosol] + H2O [cytosol] => ADP [cytosol] + H+ [cytosol] + Phosphate [cytosol] + Cu2+ [periplasm] | several | 3.6.3.4 | YP_005794365.1 | -
CU2tpp: Copper transport in via permease (no H+) | Cu2+ [periplasm] => Cu2+ [cytosol] | several | - | - | -
Kt2pp: Potassium transport in via proton symport (periplasm) | H+ [periplasm] + Potassium [periplasm] => H+ [cytosol] + Potassium [cytosol] | several | - | YP_005796790.1 | -
Kt3pp: Potassium transport out via proton antiport (periplasm) | Potassium [cytosol] + H+ [periplasm] => H+ [cytosol] + Potassium [periplasm] | several | - | YP_005794736.1 | -
MN2t3pp: Manganese (Mn+2) transport out via proton antiport (periplasm) | Mn2+ [cytosol] + H+ [periplasm] => H+ [cytosol] + Mn2+ [periplasm] | several | - | YP_005793919.1 or YP_005796425.1 | -
MNabc_1: Manganese Mn2 transport via ABC system periplasm | ATP [cytosol] + H2O [cytosol] + Mn2+ [periplasm] => ADP [cytosol] + H+ [cytosol] + Mn2+ [cytosol] + Phosphate [cytosol] | several | 3.6.3.35 | YP_005795990.1 and YP_005795991.1 and YP_005795992.1 and YP_005795993.1 | -
NI2abcpp: Nickle (Ni+2) ABC transporter (periplasm) | ATP [cytosol] + H2O [cytosol] + Nickel [cytosol] => ADP [cytosol] + H+ [cytosol] + Phosphate [cytosol] + Nickel [periplasm] | several | 3.6.3.24 | YP_005794365.1 | -
NI2tpp: Nickel (+2) transport in via permease (no H+) | Nickel [periplasm] => Nickel [cytosol] | several | - | - | -
NI2t3pp: Nickle (Ni+2) transport out via proton antiport (periplasm) | Nickel [cytosol] + H+ [periplasm] => H+ [cytosol] + Nickel [periplasm] | several | - | YP_005793919.1 or YP_005796425.1 | -
ZN2abcpp: Zinc (Zn+2) ABC transporter, efflux (periplasm) | ATP [cytosol] + H2O [cytosol] + Zinc [cytosol] => ADP [cytosol] + H+ [cytosol] + Phosphate [cytosol] + Zinc [periplasm] | several | 3.6.3.5 | YP_005794365.1 | -
ZN2tpp: Zinc transport in via permease (no H+) | Zinc [periplasm] => Zinc [cytosol] | several | - | - | -
ZN2t3pp: Zinc (Zn+2) transport out via proton antiport (periplasm) | Zinc [cytosol] + H+ [periplasm] => H+ [cytosol] + Zinc [periplasm] | several | - | YP_005793919.1 or YP_005796425.1 | -